A KEGG organism pathway
Organism: Bacillus paramycoides JYZ-SD5 (Prokaryotes > Bacteria > Bacilli > Caryophanales)
Genes are placed on KEGG's reference pathway by orthology. The organism may not use every step.
Only part of this genome's gene assignments is listed here.

[Reactions]
* D-Fructose 6-phosphate => D-Fructose 1,6-bisphosphate. ATP + D-Fructose 6-phosphate <=> ADP + D-Fructose 1,6-bisphosphate (R00756, EC 2.7.1.11). Catalysed by 6-phosphofructokinase 1: pfkA (AAG068_23020).
* Glycerone phosphate <=> D-Glyceraldehyde 3-phosphate. D-Glyceraldehyde 3-phosphate <=> Glycerone phosphate (R01015, EC 5.3.1.1). Catalysed by triosephosphate isomerase (TIM): tpiA (AAG068_25625).
* Pyruvate + Thiamin diphosphate => 2-(alpha-Hydroxyethyl)thiamine diphosphate. Pyruvate + Thiamin diphosphate <=> 2-(alpha-Hydroxyethyl)thiamine diphosphate + CO2 (R00014, EC 1.2.4.1). Catalysed by pyruvate dehydrogenase E1 component subunit beta: pdhB (AAG068_19920).
* 2-(alpha-Hydroxyethyl)thiamine diphosphate + Enzyme N6-(lipoyl)lysine <=> [Dihydrolipoyllysine-residue acetyltransferase] S-acetyldihydrolipoyllysine + Thiamin diphosphate (R03270, EC 1.2.4.1). Catalysed by pyruvate dehydrogenase E1 component subunit beta: pdhB.
* Enzyme N6-(dihydrolipoyl)lysine <=> Enzyme N6-(lipoyl)lysine. Enzyme N6-(dihydrolipoyl)lysine + NAD+ <=> Enzyme N6-(lipoyl)lysine + NADH + H+ (R07618, EC 1.8.1.4). Catalysed by dihydrolipoyl dehydrogenase: lpdA (AAG068_13575), lpdA (AAG068_19910), lpdA (AAG068_20890).
* Ethanol <=> Acetaldehyde. Ethanol + NAD+ <=> Acetaldehyde + NADH + H+ (R00754, EC 1.1.1.1). Catalysed by acetaldehyde dehydrogenase / alcohol dehydrogenase: adhE (AAG068_21940).
* D-Glucose => alpha-D-Glucose 6-phosphate. Protein N(pi)-phospho-L-histidine + D-Glucose <=> Protein histidine + alpha-D-Glucose 6-phosphate (R02738, EC 2.7.1.199). Catalysed by glucose PTS system EIICBA or EIICB component: ptsG (AAG068_20325).

This pathway is Glycolysis / Gluconeogenesis - Bacillus paramycoides JYZ-SD5.
KEGG pathway bpay00010
Class: Metabolism > Carbohydrate metabolism
